Heparan sulfate biosynthesis in Pycnonotus jocosus

Class: Glycan metabolism. Proteins placed by automatic annotation (unreviewed entries).

Member: [heparan sulfate]-glucosamine N-sulfotransferase (EC 2.8.2.8). Genes: Ndst1 (PYCJOC_R09059, A0A7L2NRC8)
  alpha-D-glucosaminyl-[heparan sulfate](n) + 3'-phosphoadenylyl sulfate = N-sulfo-alpha-D-glucosaminyl-[heparan sulfate](n) + adenosine 3',5'-bisphosphate + 2 H(+) [RHEA:21980]
Member: protein xylosyltransferase (EC 2.4.2.26). Genes: Xylt1 (PYCJOC_R03441, A0A7L2NTM8), Xylt2 (PYCJOC_R01757, A0A7L2P624)
  L-seryl-[protein] + UDP-alpha-D-xylose = 3-O-(beta-D-xylosyl)-L-seryl-[protein] + UDP + H(+) [RHEA:50192]
Other members. Genes: Ndst2 (PYCJOC_R06109, A0A7L2NTV2), Ndst4 (PYCJOC_R09433, A0A7L2PHV9)
